CTP biosynthesis via de novo pathway in Claviceps africana

Class: Pyrimidine metabolism. Proteins placed by automatic annotation (unreviewed entries).

Sub-pathway: CTP from UDP
Step 2 of 2: CTP synthase (glutamine hydrolyzing) (EC 6.3.4.2). Genes: URA7_1 (E4U42_003665, A0A8K0NGP4)
  UTP + L-glutamine + ATP + H2O = CTP + L-glutamate + ADP + phosphate + 2 H(+) [RHEA:26426]
